L-asparagine biosynthesis in Xenorhabdus miraniensis

Class: Amino-acid biosynthesis. Proteins placed by automatic annotation (unreviewed entries).

Sub-pathway: L-asparagine from L-aspartate (ammonia route)
Step 1 of 1: aspartate--ammonia ligase (EC 6.3.1.1). Genes: asnA (Xmir_00610, A0A2D0JVT2)
  L-aspartate + NH4(+) + ATP = L-asparagine + AMP + diphosphate + H(+) [RHEA:11372]
